One subsystem of EMBL GEMs Arthrobacter cupressi CGMCC 1 10783, a genome-scale metabolic model of Arthrobacter cupressi CGMCC 1 10783: 29 reactions and 37 genes.
The model file names no subsystems; reactions are grouped by the subsystem or pathway that their identifiers have in BiGG, VMH, KEGG or MetaCyc, so a group may be only a fragment of its pathway.

reaction | equation | compartment | EC | gene rule | PMID
Acetylornithine deacetylase | N2-Acetyl-L-ornithine + H2O → Acetate + Ornithine | cytosol | 3.5.1.16 | - | -
Ornithine carbamoyltransferase | Carbamoyl phosphate + Ornithine ⇌ L-Citrulline + H+ + Phosphate | cytosol | 2.1.3.3 | WP_074589263.1 | -
Argininosuccinate synthase | L-Aspartate + ATP + L-Citrulline → AMP + N(omega)-(L-Arginino)succinate + H+ + Diphosphate | cytosol | 6.3.4.5 | WP_074589267.1 | -
Argininosuccinate lyase | N(omega)-(L-Arginino)succinate ⇌ L-Arginine + Fumarate | cytosol | 4.3.2.1 | WP_074589269.1 | -
Arginine decarboxylase | L-Arginine + H+ → Agmatine + CO2 | cytosol | 4.1.1.19 | WP_084110895.1 | -
Agmatinase | Agmatine + H2O → Putrescine + Urea | cytosol | 3.5.3.11 | - | -
Putrescine Transaminase | 2-Oxoglutarate + Putrescine → 4-Aminobutanal + L-Glutamate | cytosol | 2.6.1.82 | WP_074590741.1 | -
Aminobutyraldehyde dehydrogenase | 4-Aminobutanal + H2O + NAD+ → 4-Aminobutanoate + 2 H+ + NADH | cytosol | 1.2.1.3 | WP_074587177.1 or WP_074589730.1 or WP_074591471.1 | -
4-aminobutyrate transaminase | 4-Aminobutanoate + 2-Oxoglutarate → L-Glutamate + Succinic semialdehyde | cytosol | 2.6.1.19 | WP_074587249.1 or WP_074590741.1 or WP_074591439.1 or WP_084110800.1 | -
N-acetylglutamate synthase | Acetyl-CoA + L-Glutamate → N-Acetyl-L-glutamate + CoA + H+ | cytosol | 2.3.1.1 | WP_074588081.1 or WP_074589259.1 | -
Acetylglutamate kinase | N-Acetyl-L-glutamate + ATP → N-Acetyl-L-glutamyl 5-phosphate + ADP | cytosol | 2.7.2.8 | WP_074589261.1 | -
N-acetyl-g-glutamyl-phosphate reductase | N-Acetyl-L-glutamate 5-semialdehyde + NADP+ + Phosphate ⇌ N-Acetyl-L-glutamyl 5-phosphate + H+ + NADPH | cytosol | 1.2.1.38 | WP_074589258.1 | -
Acetylornithine transaminase | N2-Acetyl-L-ornithine + 2-Oxoglutarate ⇌ N-Acetyl-L-glutamate 5-semialdehyde + L-Glutamate | cytosol | 2.6.1.11 | WP_084111091.1 | -
Glutamate 5-kinase | ATP + L-Glutamate → ADP + L-Glutamate 5-phosphate | cytosol | 2.7.2.11 | WP_074591409.1 | -
Glutamate-5-semialdehyde dehydrogenase | L-Glutamate 5-phosphate + H+ + NADPH → L-Glutamate 5-semialdehyde + NADP+ + Phosphate | cytosol | 1.2.1.41 | WP_074591411.1 | -
L-glutamate 5-semialdehyde dehydratase (spontaneous) | L-Glutamate 5-semialdehyde → 1-Pyrroline-5-carboxylate + H+ + H2O | cytosol | - | none (spontaneous) | -
1-pyrroline-5-carboxylate dehydrogenase | 1-Pyrroline-5-carboxylate + 2 H2O + NAD+ → L-Glutamate + H+ + NADH | cytosol | 1.5.1.12 | WP_074587308.1 or WP_074588628.1 or WP_074590628.1 | -
Pyrroline-5-carboxylate reductase | 1-Pyrroline-5-carboxylate + 2 H+ + NADPH → NADP+ + L-Proline | cytosol | 1.5.1.2 | WP_074586954.1 | -
Proline dehydrogenase | FAD + L-Proline → 1-Pyrroline-5-carboxylate + FADH2 + H+ | cytosol | 1.5.99.8 | WP_074587308.1 or WP_074588628.1 or WP_074590628.1 | -
Glutamate 5 semialdehyde dehydrogenase | L-Glutamate 5-phosphate + H+ + NADH → L-Glutamate 5-semialdehyde + NAD+ + Phosphate | cytosol | 1.2.1.41 | WP_074591411.1 | -
Succinate-semialdehyde dehydrogenase (NAD) | H2O + NAD+ + Succinic semialdehyde → 2 H+ + NADH + Succinate | cytosol | 1.2.1.24 | WP_074586403.1 or WP_074589730.1 or WP_074590354.1 | -
Succinate-semialdehyde dehydrogenase (NADP) | H2O + NADP+ + Succinic semialdehyde → 2 H+ + NADPH + Succinate | cytosol | 1.2.1.79 | WP_074586403.1 or WP_074587297.1 or WP_074589361.1 or WP_074589730.1 or WP_074590354.1 or WP_074590727.1 or WP_074591657.1 | -
L Arginine pyruvate transaminase | L-Arginine + Pyruvate ⇌ L-Alanine + 2-Oxoarginine | cytosol | 2.6.1.84 | WP_074590483.1 | -
Oxoarginine decarboxylase | H+ + 2-Oxoarginine → CO2 + 4-Guanidinobutanal | cytosol | 4.1.1.75 | WP_074586139.1 | -
4 Guanidinobutanoate | H2O + NAD+ + 4-Guanidinobutanal → 2 H+ + NADH + 4 Guanidinobutanoate | cytosol | 1.2.1.54 | WP_074587958.1 | -
4-Guanidinobutanoate amidinohydrolase | H2O + 4 Guanidinobutanoate → 4-Aminobutanoate + Urea | cytosol | 3.5.3.7 | WP_074586137.1 | -
Ornithine cyclodeaminase | Ornithine → Ammonium + L-Proline | cytosol | 4.3.1.12 | WP_074588622.1 or WP_074588893.1 | -
Aminopeptidase (pro-gly) | H2O + L-Prolinylglycine → Glycine + L-Proline | cytosol | - | WP_074587531.1 | -
Carbamoyl-phosphate synthase (glutamine-hydrolysing) | 2 ATP + L-Glutamine + H2O + Bicarbonate → 2 ADP + Carbamoyl phosphate + L-Glutamate + 2 H+ + Phosphate | cytosol | 6.3.5.5 | WP_074591487.1 or WP_074591489.1 | -

Subsystem: Arginine and proline metabolism